Nitrogen metabolism in unclassified Lachnoclostridium (metagenomic species pangenome msp_0177)
Subsystem of Gut microbiome atlas model msp_0177, a genome-scale metabolic model of unclassified Lachnoclostridium (metagenomic species pangenome msp_0177). It holds 3 reactions.
The model file names no subsystems; reactions are grouped by the subsystem or pathway that their identifiers have in BiGG, VMH, KEGG or MetaCyc, so a group may be only a fragment of its pathway.

- NADH + 2 H+ + Hydroxylamine -> H2O + NAD + NH3 in the cytosol. Ammonia:(acceptor) oxidoreductase (EC 1.7.1.10, 1.7.99.1), no gene assigned.
- ADP + Carbamoylphosphate -> ATP + H+ + Carbamate in the cytosol. ATP:carbamate phosphotransferase (EC 2.7.2.2), no gene assigned.
- O2 + FMNH2 + Ethylnitronate -> H2O + FMN + Acetaldehyde + Nitrite in the cytosol. ethylnitronate:oxygen 2-oxidoreductase (nitrite-forming) (EC 1.13.12.16), no gene assigned.